L-ascorbate degradation V

Organism: Solanum pennellii
Source: SpennelliiCyc enzyme list, placed on PMN pathways by enzyme name (computationally predicted pathway/genome database)

Reactions in order:
1. 2 L-ascorbate + hydrogen peroxide => L-ascorbate + dehydroascorbate + 2 H2O (EC 1.11.1.11; RXN-12440; spontaneous)
   enzyme: L-ascorbate peroxidase, encoded by Sopen01g053550, Sopen08g009450, Sopen02g028400, Sopen02g028410, Sopen09g002140, Sopen09g002160, Sopen04g029620, Sopen11g009490, Sopen06g001140, Sopen06g001150, Sopen06g020380
2. dehydroascorbate + H2O + H+ => dehydroascorbate (bicyclic form) (RXN-12862; spontaneous)
3. dehydroascorbate (bicyclic form) => 2,3-didehydro-L-gulonate + H+ (RXN-12861; spontaneous)
   follows step 1
4. 2,3-didehydro-L-gulonate => 2-carboxy-L-xylonolactone (RXN-12870; spontaneous)
5. 2-carboxy-L-xylonolactone + H2O => 2-carboxy-L-threo-pentonate + H+ (RXN-12871; spontaneous)

Genes (11): Sopen01g053550, Sopen08g009450, Sopen02g028400, Sopen02g028410, Sopen09g002140, Sopen09g002160, Sopen04g029620, Sopen11g009490, Sopen06g001140, Sopen06g001150, Sopen06g020380

Identifier: PWY-6959
Pathway class: L-Ascorbate Degradation
Evidence in the reference record: computational

Summary (from the reference record of this pathway):
Summary from MetaCyc:

General Background

L-ascorbate, also known as vitamin C, fulfils multiple essential roles in both plants and animals. Being a strong reducing agent, it functions as an antioxidant and a redox buffer. It is also a cofactor for several enzymes, which are involved in many important pathways, including collagen hydroxylation, carnitine biosynthesis, norepinephrine biosynthesis, and hormone and tyrosine metabolism. In plants L-ascorbate is also implicated in defense against pathogens and in control of plant growth and development. A significant proportion of a plant’s ascorbate is found in the apoplast (the aqueous solution permeating the cell walls) [PMID 15608627].

Under aerobic conditions L-ascorbate is oxidized in cells to dehydroascorbate (via the radical monodehydroascorbate radical), which can be recycled back to ascorbate by the ascorbate glutathione cycle. However, once formed, dehydroascorbate can be further broken down in vivo by irreversible reactions, escaping the ascorbate glutathione cycle.

Several pathways for the irreversible catabolism of ascorbate have been described. Facultatively aerobic bacteria such as Escherichia coli and Klebsiella pneumoniae degrade L-ascorbate by different pathways under aerobic and anaerobic conditions (see L-ascorbate degradation II (bacterial, aerobic) and L-ascorbate degradation I (bacterial, anaerobic)). The anaerobic pathway begins with phosphorylation of ascorbate (mediated by a PTS-type transporter), while the aerobic pathway proceeds via 2,3-didehydro-L-gulonate. Both pathways produce D-xylulose 5-phosphate, a centeral metabolite that is fed into the pentose phosphate pathway [PMID 18708499].

Plants from the Vitaceae family (e.g. grapes) metabolize ascorbate to L-tartrate via the intermediates 2-keto-L-gulonate and L-idonate (see pathway L-ascorbate degradation IV). The tartrate skeleton is derived from carbons 1-4 of L-ascorbate, indicating a cleavage between carbons 4 and 5 [PMID 16567629]. 

The geraniaceous plant Pelargonium crispum metabolizes ascorbate to L-tartrate and oxalate via a different pathway, with L-threonate, rather than L-idonate, as an intermediate (see pathway L-ascorbate degradation III). In this case the tartrate skeleton is derived from carbons 3-6 of L-ascorbate, indicating a cleavage between carbons 2 and 3 [PMID 15862089]. Grapes are also known to accumulate oxalate, and thus may be using both pathways to generate tartrate.

About This Pathway

2,3-didehydro-L-gulonate (DKG) is a well established degradation product of dehydroascorbate (DHA), although the pathway(s) it is involved in are not well characterized. A study of ascorbate degradation by human lens homogenates found that under non-oxidative conditions DHA was hydrolyzed to DKG, which was subsequently converted to oxalate and L-erythrulose [PMID 10727845]. These findings contradicted an earlier study of L-ascorbate degradation into oxalate in several plants, which found that DKG was a very poor substrate for oxalate production (although it is possible that the pathways differ among plants and animals) [PMID 16659288].

This pathway describes the findings of a careful study that evaluated the different chemical reactions involved in DHA catabolism in the plant apoplast [PMID 21846329]. The study determined that DHA is a branch point in ascorbate catabolism - under oxidative conditions it is oxidized to oxalate and its esters (see L-ascorbate degradation III), while under non-oxidative conditions it is hydrolyzed to DKG. The oxidation:hydrolysis ratio is determined by the concentration of reactive oxygen species. 

Under non-enzymatic, non-oxidative conditions, DKG was formed slowly and converted to 2-carboxy-L-xylonolactone, which was reversibly de-lactonized to 2-carboxy-L-threo-pentonate [PMID 21846329]. There was little evidence for enzyme activity in the catabolism of DKG. The presence of either L-ascorbate or hydrogen peroxide supressed the formation of 2-carboxy-L-xylonolactone, suggesting that DKG was diverted under these conditions to competing oxidative pathways.

The fact that the pathway proceeds non-enzymatically suggests that it may occur in the apoplast of most, if not all plants.
